Pathway: Toluene degradation - Marivirga arenosa
KEGG pathway marp00623
Organism: Marivirga arenosa (Prokaryotes > Bacteria > Bacteroidota > Marivirga)
Genes are placed on KEGG's reference pathway by orthology. The organism may not use every step.
Only part of this genome's gene assignments is listed here.
Class: Metabolism > Xenobiotics biodegradation and metabolism

Reactions:
3-Chloro-2-methyldienelactone => 3-Chloro-2-methylmaleylacetate. 3-Chloro-2-methyldienelactone + H2O <=> 3-Chloro-2-methylmaleylacetate (R09220, EC 3.1.1.45). Catalysed by carboxymethylenebutenolidase: QYS47_32410.
2-Chloro-5-methyl-cis-dienelactone => 2-Chloro-5-methylmaleylacetate. 2-Chloro-5-methyl-cis-dienelactone + H2O <=> 2-Chloro-5-methylmaleylacetate (R09222, EC 3.1.1.45). Catalysed by carboxymethylenebutenolidase: QYS47_32410.
